16S rRNA modification in Rhodocytophaga rosea 172606-1

Genome GCF_010119975.1 (Bacteroidota); 9 of 16 orthologous groups present.

- RsmA, 16S rRNA A1518 and A1519 N6-dimethyltransferase RsmA/KsgA/DIM1 (COG0030; EC 2.1.1.182): GXP67_RS15830 (WP_162444025.1, 258 aa)
  adenosine(1518)/adenosine(1519) in 16S rRNA + 4 S-adenosyl-L-methionine = N(6)-dimethyladenosine(1518)/N(6)-dimethyladenosine(1519) in 16S rRNA + 4 S-adenosyl-L-homocysteine + 4 H(+)
- RsmC, 16S rRNA G1207 or 23S rRNA G1835 methylase RsmC/RlmG (COG2813; EC 2.1.1.172;EC 2.1.1.174): GXP67_RS19380 (WP_162444658.1, 348 aa)
  guanosine(1207) in 16S rRNA + S-adenosyl-L-methionine = N(2)-methylguanosine(1207) in 16S rRNA + S-adenosyl-L-homocysteine + H(+); guanosine(1835) in 23S rRNA + S-adenosyl-L-methionine = N(2)-methylguanosine(1835) in 23S rRNA + S-adenosyl-L-homocysteine + H(+)
- RsmE, 16S rRNA U1498 N3-methylase RsmE (COG1385; EC 2.1.1.193): GXP67_RS23125 (WP_162445305.1, 233 aa)
  uridine(1498) in 16S rRNA + S-adenosyl-L-methionine = N(3)-methyluridine(1498) in 16S rRNA + S-adenosyl-L-homocysteine + H(+)
- RsmG, 16S rRNA G527 N7-methylase RsmG (COG0357; EC 2.1.1.170): GXP67_RS19865 (WP_162444741.1, 207 aa)
  guanosine(527) in 16S rRNA + S-adenosyl-L-methionine = N(7)-methylguanosine(527) in 16S rRNA + S-adenosyl-L-homocysteine
- RmsH, 16S rRNA C1402 N4-methylase RsmH (COG0275; EC 2.1.1.199): GXP67_RS06240 (WP_162442346.1, 349 aa), GXP67_RS23720 (WP_162445416.1, 307 aa)
  cytidine(1402) in 16S rRNA + S-adenosyl-L-methionine = N(4)-methylcytidine(1402) in 16S rRNA + S-adenosyl-L-homocysteine + H(+)
- RsmI, 16S rRNA C1402 (ribose-2'-O) methylase RsmI (COG0313; EC 2.1.1.198): GXP67_RS08110 (WP_162442674.1, 227 aa), GXP67_RS09360 (WP_162442900.1, 240 aa)
  cytidine(1402) in 16S rRNA + S-adenosyl-L-methionine = 2'-O-methylcytidine(1402) in 16S rRNA + S-adenosyl-L-homocysteine + H(+)
- RimM, 16S rRNA maturation factor RimM (COG0806): GXP67_RS11035 (WP_162443182.1, 188 aa)
- RsuA, 16S rRNA U516 or 23S rRNA U2605 pseudouridylate synthase RsuA (COG1187; EC 5.4.99.19): GXP67_RS37445 (WP_262890510.1, 231 aa)
  uridine(516) in 16S rRNA = pseudouridine(516) in 16S rRNA
- YbeY, 16S rRNA maturation RNase YbeY (COG0319): GXP67_RS15305 (WP_162443926.1, 143 aa)
Not found in this genome: RsmB (COG0144), RsmD (COG0742), IMP4 (COG2136), Nop10 (COG2260), Tsr3 (COG2042), GAR1 (COG3277), RlmE (COG0293)
